L-arginine degradation via AST pathway in Pseudomonas helleri

Class: Amino-acid degradation. Proteins placed by automatic annotation (unreviewed entries).

Sub-pathway: L-glutamate and succinate from L-arginine
Step 2 of 5: N-succinylarginine dihydrolase (EC 3.5.3.23). Genes: astB (GHO30_12815, A0A6I1WVI8)
  N(2)-succinyl-L-arginine + 2 H2O + 2 H(+) = N(2)-succinyl-L-ornithine + 2 NH4(+) + CO2 [RHEA:19533]
Step 4 of 5: succinylglutamate-semialdehyde dehydrogenase (EC 1.2.1.71). Genes: astD (GHO30_12810, A0A6A7Z9B1)
  N-succinyl-L-glutamate 5-semialdehyde + NAD(+) + H2O = N-succinyl-L-glutamate + NADH + 2 H(+) [RHEA:10812]
Step 5 of 5: succinylglutamate desuccinylase (EC 3.5.1.96). Genes: astE (GHO30_12825, A0A6A7Z994)
  N-succinyl-L-glutamate + H2O = L-glutamate + succinate [RHEA:15169]
